Chorismate biosynthesis in Pedobacter caeni

Class: Metabolic intermediate biosynthesis. Proteins placed by automatic annotation (unreviewed entries).

Sub-pathway: chorismate from D-erythrose 4-phosphate and phosphoenolpyruvate
Step 3 of 7: 3-dehydroquinate dehydratase (EC 4.2.1.10). Genes: aroQ (SAMN04488522_101711, A0A1M4UXP0)
  3-dehydroquinate = 3-dehydroshikimate + H2O [RHEA:21096]
Step 5 of 7: shikimate kinase (EC 2.7.1.71). Genes: aroK (SAMN04488522_10871, A0A1M5NBS6)
  shikimate + ATP = 3-phosphoshikimate + ADP + H(+) [RHEA:13121]
Step 6 of 7: 3-phosphoshikimate 1-carboxyvinyltransferase (EC 2.5.1.19). Genes: aroA (SAMN04488522_104382, A0A1M5GV72)
  3-phosphoshikimate + phosphoenolpyruvate = 5-O-(1-carboxyvinyl)-3-phosphoshikimate + phosphate [RHEA:21256]
Step 7 of 7: chorismate synthase (EC 4.2.3.5). Genes: aroC (SAMN04488522_104383, A0A1M5GW25)
  5-O-(1-carboxyvinyl)-3-phosphoshikimate = chorismate + phosphate [RHEA:21020]
